A KEGG organism pathway
Organism: Nonomuraea phyllanthi (Prokaryotes > Bacteria > Actinomycetota > Nonomuraea)
Derived from the reference map by orthology, which does not show that the pathway is active here.

## Reactions
- L-Glutamate => gamma-L-Glutamyl-L-cysteine. ATP + L-Glutamate + L-Cysteine <=> ADP + Orthophosphate + gamma-L-Glutamyl-L-cysteine (R00894, EC 6.3.2.2). Catalysed by glutamate---cysteine ligase: egtA (GBF35_07820); glutamate---cysteine ligase / carboxylate-amine ligase: GBF35_49355.
- 5-Oxoproline => L-Glutamate. ATP + 5-Oxoproline + 2 H2O <=> ADP + Orthophosphate + L-Glutamate (R00251, EC 3.5.2.9). Catalysed by 5-oxoprolinase (ATP-hydrolysing) subunit A: pxpA (GBF35_38310).
- Glutathione => Glutathione disulfide. Hydrogen peroxide + 2 Glutathione <=> Glutathione disulfide + 2 H2O (R00274, EC 1.11.1.9). Catalysed by glutathione peroxidase: GBF35_36055.
- Glutathione => Cys-Gly + L-Glutamate. Glutathione + H2O <=> Cys-Gly + L-Glutamate (R00494, EC 3.4.19.13). Catalysed by gamma-glutamyltranspeptidase / glutathione hydrolase: ggt (GBF35_07250), GBF35_10885.
- Cys-Gly => Glycine + L-Cysteine. Cys-Gly + H2O <=> L-Cysteine + Glycine (R00899, EC 3.4.11.1, 3.4.11.2). Catalysed by leucyl aminopeptidase: GBF35_17175, GBF35_44305; aminopeptidase N: pepN (GBF35_39255).
- Glutathione + L-Amino acid => (5-L-Glutamyl)-L-amino acid + Cys-Gly. Glutathione + L-Amino acid <=> Cys-Gly + (5-L-Glutamyl)-L-amino acid (R01262, EC 2.3.2.2). Catalysed by gamma-glutamyltranspeptidase / glutathione hydrolase: ggt, GBF35_10885.
- R-S-Glutathione => R-S-Cysteinylglycine + L-Glutamate. R-S-Glutathione + H2O <=> R-S-Cysteinylglycine + L-Glutamate (R03916, EC 2.3.2.2). Catalysed by gamma-glutamyltranspeptidase / glutathione hydrolase: ggt, GBF35_10885.
- R-S-Cysteinylglycine => S-Substituted L-cysteine + Glycine. R-S-Cysteinylglycine + H2O <=> S-Substituted L-cysteine + Glycine (R04951, EC 3.4.11.1, 3.4.11.2). Catalysed by leucyl aminopeptidase: GBF35_17175, GBF35_44305; aminopeptidase N: pepN.
- NADP+ => NADPH. Isocitrate + NADP+ <=> 2-Oxoglutarate + CO2 + NADPH + H+ (R00267, EC 1.1.1.42). Catalysed by isocitrate dehydrogenase: GBF35_05625.
- NADP+ => NADPH. 6-Phospho-D-gluconate + NADP+ <=> D-Ribulose 5-phosphate + CO2 + NADPH + H+ (R01528, EC 1.1.1.44). Catalysed by 6-phosphogluconate dehydrogenase: gnd (GBF35_00015), gndA (GBF35_21475), gnd (GBF35_28095).
- NADP+ => NADPH. beta-D-Glucose 6-phosphate + NADP+ <=> D-Glucono-1,5-lactone 6-phosphate + NADPH + H+ (R02736, EC 1.1.1.363, 1.1.1.49). Catalysed by glucose-6-phosphate 1-dehydrogenase: zwf (GBF35_20130), zwf (GBF35_21130), GBF35_24770, GBF35_33005.

This pathway is Glutathione metabolism - Nonomuraea phyllanthi.
KEGG pathway now00480
Class: Metabolism > Metabolism of other amino acids
